EMBL GEMs Bariatricus massiliensis AT12: Lysine biosynthesis
Organism: Bariatricus massiliensis AT12
3 reactions and 3 genes.
The model file names no subsystems; reactions are grouped by the subsystem or pathway that their identifiers have in BiGG, VMH, KEGG or MetaCyc, so a group may be only a fragment of its pathway.

1. L-2,3,4,5-tetrahydrodipicolinate N2-acetyltransferase, EC 2.3.1.89
   Acetyl-CoA + H2O + 2,3,4,5-Tetrahydrodipicolinate -> Coenzyme A + N-Acetyl-L-2-amino-6-oxopimelate  (cytosol)
   Genes: WP_066737897.1

2. E N-acetyl-L,L-diaminopimelate aminotransferase, EC 2.6.1.-
   L-Glutamate + N-Acetyl-L-2-amino-6-oxopimelate <-> 2-Oxoglutarate + N6-Acetyl-LL-2,6-diaminoheptanedioate  (cytosol)
   Genes: WP_066731422.1

3. N-acetyl-L,L-diaminopimelate deacetylase, EC 3.5.1.47
   H2O + N6-Acetyl-LL-2,6-diaminoheptanedioate <-> LL-2,6-Diaminoheptanedioate + Acetate  (cytosol)
   Genes: WP_066737786.1